Pathway: Xylene degradation - Ancylobacter polymorphus
KEGG pathway apol00622
Organism: Ancylobacter polymorphus (Prokaryotes > Bacteria > Alphaproteobacteria > Ancylobacter)
Projected from a reference pathway through KEGG orthologs, so not all of it need apply to this organism.
Class: Metabolism > Xenobiotics biodegradation and metabolism

[Reactions]
* 4-Methylcatechol => 2-Hydroxy-5-methyl-cis,cis-muconic semialdehyde. 4-Methylcatechol + Oxygen <=> 2-Hydroxy-5-methyl-cis,cis-muconic semialdehyde (R05295, EC 1.13.11.2). Catalysed by catechol 2,3-dioxygenase: K9D25_10245.
* 2-Hydroxy-5-methyl-cis,cis-muconate <=> 2-Oxo-5-methyl-cis-muconate (R05389, EC 5.3.2.6). Catalysed by 4-oxalocrotonate tautomerase: K9D25_11120.
* 2,3-Dihydroxytoluene => 2-Hydroxy-6-keto-2,4-heptadienoate. 2,3-Dihydroxytoluene + Oxygen <=> 2-Hydroxy-6-keto-2,4-heptadienoate (R04089, EC 1.13.11.2). Catalysed by catechol 2,3-dioxygenase: K9D25_10245.
